L-methionine biosynthesis via de novo pathway in Methyloprofundus sedimenti

Class: Amino-acid biosynthesis. Proteins placed by automatic annotation (unreviewed entries).

Sub-pathway: L-homoserine from L-aspartate
Step 1 of 3: aspartate kinase (EC 2.7.2.4). Genes: AU255_13195 (A0A1V8M3C5)
  L-aspartate + ATP = 4-phospho-L-aspartate + ADP [RHEA:23776]
Step 2 of 3: aspartate-semialdehyde dehydrogenase (EC 1.2.1.11). Genes: asd (AU255_11245, A0A1V8M9T7)
  L-aspartate 4-semialdehyde + phosphate + NADP(+) = 4-phospho-L-aspartate + NADPH + H(+) [RHEA:24284]
Step 3 of 3: homoserine dehydrogenase (EC 1.1.1.3). Genes: AU255_12880 (A0A1V8M373)
  L-homoserine + NAD(+) = L-aspartate 4-semialdehyde + NADH + H(+) [RHEA:15757]

Sub-pathway: O-succinyl-L-homoserine from L-homoserine
Step 1 of 1: homoserine O-succinyltransferase (EC 2.3.1.46). Genes: metAS (AU255_03340, A0A1V8M5X4)
  L-homoserine + succinyl-CoA = O-succinyl-L-homoserine + CoA [RHEA:22008]

Sub-pathway: L-homocysteine from O-succinyl-L-homoserine
Step 1 of 1. Genes: metZ (AU255_07270, A0A1V8M7Y0)
  O-succinyl-L-homoserine + hydrogen sulfide = L-homocysteine + succinate [RHEA:27826]

Sub-pathway: L-methionine from L-homocysteine (MetH route)
Step 1 of 1: methionine synthase (EC 2.1.1.13). Genes: AU255_01720 (A0A1V8M520)
  (6S)-5-methyl-5,6,7,8-tetrahydrofolate + L-homocysteine = (6S)-5,6,7,8-tetrahydrofolate + L-methionine [RHEA:11172]
